Phospholipid metabolism in Pseudidiomarina atlantica

Class: Lipid metabolism. Proteins placed by automatic annotation (unreviewed entries).

Member: acyl phosphate:glycerol-3-phosphate acyltransferase (EC 2.3.1.275). Genes: plsY (IDAT_07010, A0A094L2S2)
  an acyl phosphate + sn-glycerol 3-phosphate = a 1-acyl-sn-glycero-3-phosphate + phosphate [RHEA:34075]
Member: phosphate acyltransferase (EC 2.3.1.274). Genes: plsX (IDAT_00750, A0A094IRB0)
  a fatty acyl-[ACP] + phosphate = an acyl phosphate + holo-[ACP] [RHEA:42292]
